Organism: Corynebacterium resistens DSM 45100. Proteins placed by automatic annotation (unreviewed entries).

Other members. Genes: CRES_1653 (F8E0L6)

Pathway: protein glycosylation (protein modification) in Corynebacterium resistens DSM 45100.
